Pathway: Vitamin B6 metabolism - Halomonas beimenensis
KEGG pathway hbe00750
Organism: Halomonas beimenensis (Prokaryotes > Bacteria > other Gammaproteobacteria > Halomonas)
Genes are placed on KEGG's reference pathway by orthology. The organism may not use every step.
Class: Metabolism > Metabolism of cofactors and vitamins

Pyridoxal phosphate biosynthesis, erythrose-4P => pyridoxal-P (module M00124, complete in this genome):
(1) D-Erythrose 4-phosphate <=> 4-Phospho-D-erythronate. D-Erythrose 4-phosphate + NAD+ + H2O <=> 4-Phospho-D-erythronate + NADH + H+ (R01825, EC 1.2.1.72). Catalysed by D-erythrose 4-phosphate dehydrogenase: epd (BEI_3488).
(2) 4-Phospho-D-erythronate <=> 2-Oxo-3-hydroxy-4-phosphobutanoate. 4-Phospho-D-erythronate + NAD+ <=> 2-Oxo-3-hydroxy-4-phosphobutanoate + NADH + H+ (R04210, EC 1.1.1.290). Catalysed by erythronate-4-phosphate dehydrogenase: pdxB (BEI_2431).
(3) 2-Oxo-3-hydroxy-4-phosphobutanoate <=> O-Phospho-4-hydroxy-L-threonine. O-Phospho-4-hydroxy-L-threonine + 2-Oxoglutarate <=> 2-Oxo-3-hydroxy-4-phosphobutanoate + L-Glutamate (R05085, EC 2.6.1.52). Catalysed by phosphoserine aminotransferase: serC (BEI_1616).
(4) O-Phospho-4-hydroxy-L-threonine => 2-Amino-3-oxo-4-phosphonooxybutyrate. O-Phospho-4-hydroxy-L-threonine + NAD+ <=> 2-Amino-3-oxo-4-phosphonooxybutyrate + NADH + H+ (R05681, EC 1.1.1.262). Catalysed by 4-hydroxythreonine-4-phosphate dehydrogenase: pdxA (BEI_0759).
(5) 2-Amino-3-oxo-4-phosphonooxybutyrate => 3-Amino-2-oxopropyl phosphate. 2-Amino-3-oxo-4-phosphonooxybutyrate <=> 3-Amino-2-oxopropyl phosphate + CO2 (R07406, EC 1.1.1.262). Catalysed by 4-hydroxythreonine-4-phosphate dehydrogenase: pdxA.
(6) 3-Amino-2-oxopropyl phosphate => Pyridoxine phosphate. 3-Amino-2-oxopropyl phosphate + 1-Deoxy-D-xylulose 5-phosphate <=> Pyridoxine phosphate + Orthophosphate + 2 H2O (R05838, EC 2.6.99.2). Catalysed by pyridoxine 5-phosphate synthase: pdxJ (BEI_1293).
(7) Pyridoxine phosphate => Pyridoxal phosphate. Pyridoxine phosphate + Oxygen <=> Hydrogen peroxide + Pyridoxal phosphate (R00278, EC 1.4.3.5). Catalysed by pyridoxamine 5'-phosphate oxidase: pdxH (BEI_1806).

Further reactions:
O-Phospho-4-hydroxy-L-threonine => 4-Hydroxy-L-threonine. O-Phospho-4-hydroxy-L-threonine + H2O <=> 4-Hydroxy-L-threonine + Orthophosphate (R05086, EC 4.2.3.1). Catalysed by threonine synthase: thrC (BEI_3270).
Pyridoxal phosphate => Pyridoxal. Pyridoxal phosphate + H2O <=> Pyridoxal + Orthophosphate (R00173, EC 3.1.3.74). Catalysed by sugar-phosphatase / pyridoxal phosphatase: BEI_2490.
Pyridoxine <=> Pyridoxal. Pyridoxine + Oxygen <=> Pyridoxal + Hydrogen peroxide (R01711, EC 1.4.3.5). Catalysed by pyridoxamine 5'-phosphate oxidase: pdxH.
Pyridoxine phosphate => Pyridoxine. Pyridoxine + Orthophosphate <=> Pyridoxine phosphate + H2O (R01911, EC 3.1.3.74). Catalysed by sugar-phosphatase / pyridoxal phosphatase: BEI_2490.
Pyridoxamine phosphate => Pyridoxal phosphate. Pyridoxamine phosphate + H2O + Oxygen <=> Pyridoxal phosphate + Ammonia + Hydrogen peroxide (R00277, EC 1.4.3.5). Catalysed by pyridoxamine 5'-phosphate oxidase: pdxH.
Pyridoxamine <=> Pyridoxal. Pyridoxamine + H2O + Oxygen <=> Pyridoxal + Ammonia + Hydrogen peroxide (R01710, EC 1.4.3.5). Catalysed by pyridoxamine 5'-phosphate oxidase: pdxH.

Modules complete in this genome:
Pyridoxal phosphate biosynthesis, erythrose-4P => pyridoxal-P (M00124)
